Cytoskeleton organisation > microtubular network > microtubule Tubulin heterodimer formation > gamma-Tubulin Ring Complex (gamma-TuRC) > gamma tubulin component TUG1
Beta vulgaris, MapMan bin assignment (PLAZA 5.0)

Identifier: 20.1.2.1.1
Parent bin: Cytoskeleton organisation > microtubular network > microtubule Tubulin heterodimer formation > gamma-Tubulin Ring Complex (gamma-TuRC)

Genes assigned to this bin (1):
- EL10Ac1g00313
